LPS core biosynthesis in Amycolatopsis lurida NRRL 2430

Class: Bacterial outer membrane biogenesis. Proteins placed by automatic annotation (unreviewed entries).

Other members. Genes: BB31_38670 (A0A2P2FGR7)
